L-isoleucine biosynthesis in Campylobacter corcagiensis

Class: Amino-acid biosynthesis. Proteins placed by automatic annotation (unreviewed entries).

Sub-pathway: L-isoleucine from 2-oxobutanoate
Step 1 of 4: acetolactate synthase (EC 2.2.1.6). Genes: ilvN (IMC76_08100, A0A7M1LF07), IMC76_08105 (A0A7M1LFT3)
  2 pyruvate + H(+) = (2S)-2-acetolactate + CO2 [RHEA:25249]
Step 2 of 4: ketol-acid reductoisomerase (NADP(+)) (EC 1.1.1.86); ketol-acid reductoisomerase [NAD(P)(+)] (EC 1.1.1.383). Genes: ilvC (IMC76_06895, A0A7M1LF25)
  (2R)-2,3-dihydroxy-3-methylbutanoate + NADP(+) = (2S)-2-acetolactate + NADPH + H(+) [RHEA:22068]
  (2R,3R)-2,3-dihydroxy-3-methylpentanoate + NADP(+) = (S)-2-ethyl-2-hydroxy-3-oxobutanoate + NADPH + H(+) [RHEA:13493]
Step 3 of 4: dihydroxy-acid dehydratase (EC 4.2.1.9). Genes: ilvD (IMC76_03735, A0A7M1LHW0)
  (2R)-2,3-dihydroxy-3-methylbutanoate = 3-methyl-2-oxobutanoate + H2O [RHEA:24809]
  (2R,3R)-2,3-dihydroxy-3-methylpentanoate = (S)-3-methyl-2-oxopentanoate + H2O [RHEA:27694]
Step 4 of 4: branched-chain-amino-acid transaminase (EC 2.6.1.42). Genes: ilvE (IMC76_02870, A0A7M1LGT2)
  L-valine + 2-oxoglutarate = 3-methyl-2-oxobutanoate + L-glutamate [RHEA:24813]
  L-isoleucine + 2-oxoglutarate = (S)-3-methyl-2-oxopentanoate + L-glutamate [RHEA:24801]
  L-leucine + 2-oxoglutarate = 4-methyl-2-oxopentanoate + L-glutamate [RHEA:18321]
